MapMan bin: Cell cycle organisation > cell cycle control > cyclin-dependent regulation > cyclin-dependent protein kinase inhibitor activities
Species: Actinidia chinensis
Database: MapMan bin assignment (PLAZA 5.0)
Identifier: 13.1.1.3
Parent bin: Cell cycle organisation > cell cycle control > cyclin-dependent regulation
Child terms with annotated genes: Cell cycle organisation > cell cycle control > cyclin-dependent regulation > cyclin-dependent protein kinase inhibitor activities > inhibitor (KRP/ICK) (8); Cell cycle organisation > cell cycle control > cyclin-dependent regulation > cyclin-dependent protein kinase inhibitor activities > inhibitor (SIM) (11)

Cell cycle organisation > cell cycle control > cyclin-dependent regulation > cyclin-dependent protein kinase inhibitor activities > inhibitor (KRP/ICK) (8):
Actinidia00450 Actinidia36500 Actinidia11410 Actinidia39963 Actinidia16502 Actinidia35872 Actinidia12960 Actinidia30079

Cell cycle organisation > cell cycle control > cyclin-dependent regulation > cyclin-dependent protein kinase inhibitor activities > inhibitor (SIM) (11):
Actinidia05322, Actinidia05994, Actinidia06343, Actinidia06715, Actinidia09350, Actinidia20808, Actinidia23945, Actinidia23974, Actinidia24526, Actinidia34786, Actinidia38894
